Organism: Solanum lycopersicum
Source: MapMan bin assignment (PLAZA 5.0)

Genes assigned to this bin (1):
- LOC101256716 (N6-mAMP deaminase)

MapMan bin: RNA processing > RNA modification > mRNA methylation > N6-methylated AMP degradation > N6-methylated-AMP deaminase (MAPDA/ADAL)
Identifier: 16.5.8.4.1
Parent bin: RNA processing > RNA modification > mRNA methylation > N6-methylated AMP degradation
